Myo-inositol degradation into D-glucuronate in Haemonchus placei

Class: Polyol metabolism. Proteins placed by automatic annotation (unreviewed entries).

Sub-pathway: D-glucuronate from myo-inositol
Step 1 of 1: inositol oxygenase (EC 1.13.99.1). Genes: HPLM_LOCUS10943 (A0A0N4WIY9)
  myo-inositol + O2 = D-glucuronate + H2O + H(+) [RHEA:23696]
